# Protein biosynthesis > ribosome biogenesis > large ribosomal subunit (LSU) > LSU proteome > component RPL18a

Organism: Fragaria vesca
Source: MapMan bin assignment (PLAZA 5.0)

Genes assigned to this bin (2):
- FvH4_3g05760
- FvH4_6g38600

Identifier: 17.1.2.1.19
Parent bin: Protein biosynthesis > ribosome biogenesis > large ribosomal subunit (LSU) > LSU proteome
